Apoptosis - multiple species - Poecilia mexicana (shortfin molly)
KEGG pathway pmei04215
Organism: Poecilia mexicana (shortfin molly) (Eukaryotes > Animals > Fishes > other Teleostei)
Derived from the reference map by orthology, which does not show that the pathway is active here.
Class: Cellular Processes > Cell growth and death

## Interactions and regulation (reference wiring, genes placed by orthology)
  Key: -> activation, -| inhibition, => induced expression, =| repressed expression, --- binding, -+- dissociation, ..> indirect effect, -/- lost interaction, ... state change.
  tnfrsf1a/106921698 [TNFRSF1A] -> fadd
  fadd -> casp8 group (casp8, casp10, 106924079 [CASP8], 106934087 [CASP8])
  casp8 group -> casp7/106931868 [CASP7]
  bcl2l11 -| bcl2b/bcl2l1
  bcl2b/bcl2l1 -| 106910517 [BAX]/106925142 [BAX]/106925143 [BAX]
  106905618 [DIABLO]/106927688 [DIABLO] -| birc2 group (birc2, xiap, birc5b, birc5a)
  birc2 group -| casp9; casp7/106931868 [CASP7]; casp3a/106931037 [CASP3]
  casp9 -> casp7/106931868 [CASP7]; casp3a/106931037 [CASP3]
  106918274 [HTRA2] -| birc2 group
  septin4b/106910385 [SEPT4] -| birc2 group
  106907627 [CYC] group (106907627 [CYC], 106910161 [CYC], 106923569 [CYC], 106923581 [CYC]) -> apaf1
  apaf1 -> casp9
  mapk8a group (mapk8a, mapk10, mapk9, mapk8b) -> apaf1 (indirect effect)
  birc7 -| casp7/106931868 [CASP7]
  nradd/ngfra/ngfrb -> fadd

## Genes
  apaf1 (106919213): apoptotic protease-activating factor 1 isoform X1 [K02084]
  106910517: apoptosis regulator BAX [K02159]
  106925142: apoptosis regulator BAX [K02159]
  106925143: apoptosis regulator BAX [K02159]
  bcl2b (106919799): apoptosis regulator Bcl-2 isoform X1 [K02161]
  casp3a (106906082): caspase-3-like [K02187; EC 3.4.22.56]
  106931037: caspase-3-like [K02187; EC 3.4.22.56]
  fadd (106912590): FAS-associated death domain protein isoform X1 [K02373]
  bokb (106903815): Bcl-2-related ovarian killer protein [K02561]
  boka (106926414): Bcl-2-related ovarian killer protein [K02561]
  nradd (106906617): tumor necrosis factor receptor superfamily member 16-like [K02583]
  ngfra (106931610): tumor necrosis factor receptor superfamily member 16-like [K02583]
  ngfrb (106933982): tumor necrosis factor receptor superfamily member 16 [K02583]
  tnfrsf1a (106921375): tumor necrosis factor receptor superfamily member 1A [K03158]
  106921698: tumor necrosis factor receptor superfamily member 10B-like [K03158]
  casp7 (106907578): caspase-7 isoform X1 [K04397; EC 3.4.22.60]
  106931868: caspase-3-like [K04397; EC 3.4.22.60]
  casp8 (106924075): caspase-8-like [K04398; EC 3.4.22.61]
  106924079: caspase-8-like isoform X1 [K04398; EC 3.4.22.61]
  casp10 (106926427): caspase-8-like isoform X1 [K04398; EC 3.4.22.61]
  106934087: uncharacterized protein LOC106934087 [K04398; EC 3.4.22.61]
  casp9 (106905173): caspase-9 [K04399; EC 3.4.22.62]
  mapk8a (106915127): mitogen-activated protein kinase 8-like isoform X1 [K04440; EC 2.7.11.24]
  mapk10 (106917997): mitogen-activated protein kinase 10 isoform X1 [K04440; EC 2.7.11.24]
  mapk9 (106920878): mitogen-activated protein kinase 9-like isoform X1 [K04440; EC 2.7.11.24]
  mapk8b (106924329): mitogen-activated protein kinase 8 isoform X1 [K04440; EC 2.7.11.24]
  bcl2l1 (106905594): bcl-2-like protein 1 [K04570]
  bcl2l1 (106933640): LOW QUALITY PROTEIN: bcl-2-like protein 1 [K04570]
  xiap (106905144): E3 ubiquitin-protein ligase XIAP-like [K04725; EC 2.3.2.27]
  becn1 (106907646): beclin-1 isoform X1 [K08334]
  106918274: serine protease HTRA2, mitochondrial-like [K08669; EC 3.4.21.108]
  birc5b (106920826): baculoviral IAP repeat-containing protein 5.1-A-like [K08731]
  birc5a (106925830): baculoviral IAP repeat-containing protein 5-like [K08731]
  106907627: cytochrome c [K08738]
  106910161: cytochrome c [K08738]
  106923569: cytochrome c [K08738]
  106923581: cytochrome c [K08738]
  106905618: diablo homolog, mitochondrial-like [K10522]
  106927688: diablo homolog, mitochondrial-like [K10522]
  birc6 (106927841): baculoviral IAP repeat-containing protein 6 isoform X1 [K10586; EC 2.3.2.23]
  birc2 (106921217): baculoviral IAP repeat-containing protein 2 isoform X1 [K16060]
  birc7 (106924572): baculoviral IAP repeat-containing protein 7-like [K16061]
  bcl2l11 (106930801): bcl-2-like protein 11 isoform X1 [K16341]
  106910385: septin 4 [K16943]
  septin4b (106927272): septin 4 [K16943]
